# Photosynthesis > photophosphorylation > photosystem II > PS-II complex > reaction center complex > component D1/PsbA

Organism: Triticum aestivum
Source: MapMan bin assignment (PLAZA 5.0)

Genes assigned to this bin (3):
- LOC123119057 (photosystem II protein D1-like)
- LOC123181322 (photosystem II protein D1)
- TraesCS4A03G0389000

Identifier: 1.1.1.2.1.1
Parent bin: Photosynthesis > photophosphorylation > photosystem II > PS-II complex > reaction center complex
